DUMP biosynthesis in Pseudokineococcus marinus

Class: Pyrimidine metabolism. Proteins placed by automatic annotation (unreviewed entries).

Sub-pathway: dUMP from dCTP
Step 1 of 1: dCTP deaminase (dUMP-forming) (EC 3.5.4.30). Genes: dcd (HLB09_01720, A0A849BKJ7)
  dCTP + 2 H2O = dUMP + NH4(+) + diphosphate [RHEA:19205]
